Lipid metabolism > fatty acid biosynthesis > fatty acid desaturation > electron supply > NADH:cytochrome-b5 reductase (CBR1)
Triticum dicoccoides, MapMan bin assignment (PLAZA 5.0)

Identifier: 5.1.7.1.1
Parent bin: Lipid metabolism > fatty acid biosynthesis > fatty acid desaturation > electron supply

Genes assigned to this bin (4):
LOC119277369, LOC119269368, LOC119348738, TRIDC1AG045470
